Organism: Thermogemmata fonticola. Proteins placed by automatic annotation (unreviewed entries).

Member: UDP-3-O-(3-hydroxymyristoyl)glucosamine N-acyltransferase (EC 2.3.1.191). Genes: lpxD (H0921_05805, A0A7V8VCW4)
  a UDP-3-O-[(3R)-3-hydroxyacyl]-alpha-D-glucosamine + a (3R)-hydroxyacyl-[ACP] = a UDP-2-N,3-O-bis[(3R)-3-hydroxyacyl]-alpha-D-glucosamine + holo-[ACP] + H(+) [RHEA:53836]

Pathway: LPS lipid A biosynthesis (bacterial outer membrane biogenesis) in Thermogemmata fonticola.
